N(7)-methylguanine-tRNA biosynthesis in Elsinoe australis

Class: tRNA modification. Proteins placed by automatic annotation (unreviewed entries).

Member: thioredoxin-disulfide reductase (NADPH) (EC 1.8.1.9). Genes: B9Z65_1019 (A0A2P8AI52)
  [thioredoxin]-dithiol + NADP(+) = [thioredoxin]-disulfide + NADPH + H(+) [RHEA:20345]
Member: tRNA (guanine(46)-N(7))-methyltransferase (EC 2.1.1.33). Genes: TRM8 (B9Z65_2169, A0A2P7YN83)
  guanosine(46) in tRNA + S-adenosyl-L-methionine = N(7)-methylguanosine(46) in tRNA + S-adenosyl-L-homocysteine [RHEA:42708]
